MapMan bin: Protein homeostasis > ubiquitin-proteasome system > ubiquitin-fold protein deconjugation > ubiquitin deconjugation > OTU deubiquitinase activities > deubiquitinase (OTU5)
Species: Malus domestica
Database: MapMan bin assignment (PLAZA 5.0)
Identifier: 19.2.3.1.2.4
Parent bin: Protein homeostasis > ubiquitin-proteasome system > ubiquitin-fold protein deconjugation > ubiquitin deconjugation > OTU deubiquitinase activities

Genes assigned to this bin (2):
- MD03G1278200
- MD11G1300200
